Pathway: Nicotinate and nicotinamide metabolism - Sedimentisphaera salicampi
KEGG pathway pbp00760
Organism: Sedimentisphaera salicampi (Prokaryotes > Bacteria > Planctomycetota > Sedimentisphaera)
Projected from a reference pathway through KEGG orthologs, so not all of it need apply to this organism.
Class: Metabolism > Metabolism of cofactors and vitamins

[NAD biosynthesis, aspartate => quinolinate => NAD (module M00115, complete in this genome)]
1) L-Aspartate => Iminoaspartate. L-Aspartate + Oxygen <=> Iminoaspartate + Hydrogen peroxide (R00481, EC 1.4.3.16). Catalysed by L-aspartate oxidase: nadB (STSP1_00996).
2) Iminoaspartate => Quinolinate. Quinolinate + 2 H2O + Orthophosphate <=> Iminoaspartate + Glycerone phosphate (R04292, EC 2.5.1.72). Catalysed by quinolinate synthase: nadA (STSP1_00479).
3) Quinolinate => Nicotinate D-ribonucleotide. Nicotinate D-ribonucleotide + Diphosphate + CO2 <=> Quinolinate + 5-Phospho-alpha-D-ribose 1-diphosphate (R03348, EC 2.4.2.19). Catalysed by nicotinate-nucleotide pyrophosphorylase (carboxylating): nadC (STSP1_00772).
4) Nicotinate D-ribonucleotide <=> Deamino-NAD+. ATP + Nicotinate D-ribonucleotide <=> Diphosphate + Deamino-NAD+ (R03005, EC 2.7.7.18). Catalysed by nicotinate-nucleotide adenylyltransferase: nadD (STSP1_01828).
5) Deamino-NAD+ => NAD+. ATP + Deamino-NAD+ + L-Glutamine + H2O <=> AMP + Diphosphate + NAD+ + L-Glutamate (R00257, EC 6.3.5.1). Catalysed by NAD+ synthase (glutamine-hydrolysing): nadE (STSP1_01502).

[Further reactions]
* Nicotinate D-ribonucleotide => Nicotinate D-ribonucleoside. Nicotinate D-ribonucleotide + H2O <=> Nicotinate D-ribonucleoside + Orthophosphate (R03346, EC 3.1.3.5). Catalysed by 5'/3'-nucleotidase: surE (STSP1_00012).
* Nicotinamide D-ribonucleotide <=> NAD+. ATP + Nicotinamide D-ribonucleotide <=> Diphosphate + NAD+ (R00137, EC 2.7.7.18). Catalysed by nicotinate-nucleotide adenylyltransferase: nadD.
* NAD+ => NADP+. ATP + NAD+ <=> ADP + NADP+ (R00104, EC 2.7.1.23). Catalysed by NAD+ kinase: ppnK (STSP1_01657).
* NAD+ => Nicotinamide. NAD+ + Histone N6-acetyl-L-lysine + H2O <=> Nicotinamide + Histone-L-lysine + O-Acetyl-ADP-ribose + H+ (R10633, EC 2.3.1.286). Catalysed by NAD-dependent protein deacetylase/lipoamidase: cobB (STSP1_01009).
* NAD+ => Nicotinamide. NAD+ + Protein N6-acetyl-L-lysine + H2O <=> Nicotinamide + Protein lysine + O-Acetyl-ADP-ribose + H+ (R10634, EC 2.3.1.286). Catalysed by NAD-dependent protein deacetylase/lipoamidase: cobB.
* Nicotinamide D-ribonucleotide => Nicotinamide-beta-riboside. Nicotinamide D-ribonucleotide + H2O <=> Nicotinamide-beta-riboside + Orthophosphate (R02323, EC 3.1.3.5). Catalysed by 5'/3'-nucleotidase: surE.

[Modules complete in this genome]
* NAD biosynthesis, aspartate => quinolinate => NAD (M00115)
